Fructose metabolism

Organism: Schizosaccharomyces pombe
Source: Reactome R-SPO-5652084; GO: fructose metabolic process (GO:0006000)

Inferred computationally, by protein orthology, from the curated human pathway; names of forms and residue numbers follow that pathway's proteins.

Parent pathway: Carbohydrate metabolism
Contains the pathways:
- Fructose catabolism
- Fructose biosynthesis

Evidence (PubMed): 23493538, 5823111, 14401391, 13093749, 18220710, 8213607, 23493540, 26199742, 24666553, 25639270

Genes (sub-pathways included) (6): SPAC19G12.09, SPAC26F1.07, SPAC9E9.09c, SPBC8E4.04, dak2, tms1